Lactucaxanthin biosynthesis

Organism: Chlamydomonas reinhardtii
Source: Plant Reactome R-CRE-1119492; GO: xanthophyll biosynthetic process (GO:0016123)

Inferred computationally, by protein orthology, from the curated rice pathway; names of forms and residue numbers follow that pathway's proteins.

Part of: Secondary metabolism

Steps in order:

1. epsilon-ring hydroxylase
epsilon-carotene + O2 + hydrogen donor -> epsilon,epsilon-carotene-3-diol + H2O + hydrogen acceptor
Compartment: cytosol
Catalysed by: Homologues of epsilon hydroxylase (LOC_OS10G39930.1)
Where:
  Homologues of epsilon hydroxylase (LOC_OS10G39930.1) = any of CHLRE_16g678437v5, CHLRE_08g373100v5
Next: step 2

2. epsilon-ring hydroxylase
epsilon,epsilon-carotene-3-diol + O2 + hydrogen donor -> lactucaxanthin + H2O + hydrogen acceptor
Compartment: cytosol
Catalysed by: Homologues of epsilon hydroxylase (LOC_OS10G39930.1)

Genes (2): CHLRE_08g373100v5, CHLRE_16g678437v5